Organism: Oryza sativa ssp. indica
Source: MapMan bin assignment (PLAZA 5.0)

Genes assigned to this bin (2):
- OsR498G0917747400.01
- OsR498G1221807500.01

MapMan bin: External stimuli response > pathogen > defense mechanisms > systemic acquired resistance (SAR) > pipecolic acid metabolism > pipecolate oxidase (SOX)
Identifier: 26.9.3.1.5.4
Parent bin: External stimuli response > pathogen > defense mechanisms > systemic acquired resistance (SAR) > pipecolic acid metabolism
